A KEGG organism pathway
Organism: Micrococcus luteus (Prokaryotes > Bacteria > Actinomycetota > Micrococcus)
Derived from the reference map by orthology, which does not show that the pathway is active here.

Reactions:
  Propanoyl-CoA <=> Propenoyl-CoA. Propanoyl-CoA + Oxygen <=> Propenoyl-CoA + Hydrogen peroxide (R12356, EC 1.3.3.6). Catalysed by acyl-CoA oxidase: Mlut_11700.
  Propenoyl-CoA <=> 3-Hydroxypropionyl-CoA. 3-Hydroxypropionyl-CoA <=> Propenoyl-CoA + H2O (R03045, EC 4.2.1.17). Catalysed by enoyl-CoA hydratase: Mlut_02840.
  3-Oxopropanoate => Acetyl-CoA. 3-Oxopropanoate + CoA + NAD+ <=> Acetyl-CoA + CO2 + NADH + H+ (R00705, EC 1.2.1.18, 1.2.1.27). Catalysed by malonate-semialdehyde dehydrogenase (acetylating) / methylmalonate-semialdehyde dehydrogenase: Mlut_01380, Mlut_02860.
  3-Oxopropanoate => Acetyl-CoA. 3-Oxopropanoate + CoA + NADP+ <=> Acetyl-CoA + CO2 + NADPH + H+ (R00706, EC 1.2.1.18). Catalysed by malonate-semialdehyde dehydrogenase (acetylating) / methylmalonate-semialdehyde dehydrogenase: Mlut_01380, Mlut_02860.
  beta-Alanine <=> 3-Oxopropanoate. beta-Alanine + 2-Oxoglutarate <=> 3-Oxopropanoate + L-Glutamate (R00908, EC 2.6.1.19, 2.6.1.55). Catalysed by 4-aminobutyrate aminotransferase / (S)-3-amino-2-methylpropionate transaminase / 5-aminovalerate transaminase: Mlut_10360; taurine---2-oxoglutarate transaminase: Mlut_00920.
  beta-Alanine => Pantothenate. ATP + (R)-Pantoate + beta-Alanine <=> AMP + Diphosphate + Pantothenate (R02473, EC 6.3.2.1). Catalysed by pantoate--beta-alanine ligase: Mlut_01440.
  L-Aspartate => beta-Alanine. L-Aspartate <=> beta-Alanine + CO2 (R00489, EC 4.1.1.11). Catalysed by aspartate 1-decarboxylase: Mlut_20270.
  3-Aminopropanal => beta-Alanine. 3-Aminopropanal + NAD+ + H2O <=> beta-Alanine + NADH + H+ (R00904, EC 1.2.1.3). Catalysed by aldehyde dehydrogenase (NAD+): Mlut_01050.
  4-Aminobutyraldehyde => 4-Aminobutanoate. 4-Aminobutyraldehyde + NAD+ + H2O <=> 4-Aminobutanoate + NADH + H+ (R02549, EC 1.2.1.3). Catalysed by aldehyde dehydrogenase (NAD+): Mlut_01050.

Name of this pathway: beta-Alanine metabolism - Micrococcus luteus
KEGG pathway mlu00410
Class: Metabolism > Metabolism of other amino acids
